Carubv10023459m.g targets
Capsella rubella, PlantRegMap

Method: promoter scan with the factor's binding motif, no further support

Genes with the motif in their promoter (1037):
Carubv10000040m.g, Carubv10000046m.g, Carubv10000054m.g, Carubv10000075m.g, Carubv10000089m.g, Carubv10000094m.g, Carubv10000128m.g, Carubv10000213m.g, Carubv10000230m.g, Carubv10000235m.g, Carubv10000247m.g, Carubv10000256m.g, Carubv10000277m.g, Carubv10000318m.g, Carubv10000344m.g, Carubv10000396m.g, Carubv10000397m.g, Carubv10000400m.g, Carubv10000414m.g, Carubv10000469m.g, Carubv10000497m.g, Carubv10000499m.g, Carubv10000503m.g, Carubv10000510m.g, Carubv10000522m.g,
Carubv10000528m.g, Carubv10000530m.g, Carubv10000538m.g, Carubv10000545m.g, Carubv10000547m.g, Carubv10000560m.g, Carubv10000618m.g, Carubv10000624m.g, Carubv10000735m.g, Carubv10000755m.g, Carubv10000759m.g, Carubv10000808m.g, Carubv10000832m.g, Carubv10000856m.g, Carubv10000878m.g, Carubv10000905m.g, Carubv10001013m.g, Carubv10001030m.g, Carubv10001101m.g, Carubv10001155m.g, Carubv10001161m.g, Carubv10001204m.g, Carubv10001218m.g, Carubv10001224m.g, Carubv10001227m.g,
Carubv10001280m.g, Carubv10001315m.g, Carubv10001331m.g, Carubv10001336m.g, Carubv10001359m.g, Carubv10001372m.g, Carubv10001393m.g, Carubv10001400m.g, Carubv10001418m.g, Carubv10001427m.g, Carubv10001611m.g, Carubv10001681m.g, Carubv10001705m.g, Carubv10001780m.g, Carubv10001785m.g, Carubv10001788m.g, Carubv10001809m.g, Carubv10001836m.g, Carubv10001837m.g, Carubv10001856m.g, Carubv10001895m.g, Carubv10001918m.g, Carubv10002015m.g, Carubv10002064m.g, Carubv10002109m.g,
Carubv10002129m.g, Carubv10002134m.g, Carubv10002139m.g, Carubv10002229m.g, Carubv10002237m.g, Carubv10002287m.g, Carubv10002289m.g, Carubv10002327m.g, Carubv10002347m.g, Carubv10002355m.g, Carubv10002360m.g, Carubv10002396m.g, Carubv10002502m.g, Carubv10002527m.g, Carubv10002576m.g, Carubv10002596m.g, Carubv10002663m.g, Carubv10002678m.g, Carubv10002682m.g, Carubv10002685m.g, Carubv10002730m.g, Carubv10002732m.g, Carubv10002820m.g, Carubv10002844m.g, Carubv10002858m.g,
Carubv10002884m.g, Carubv10002914m.g, Carubv10002936m.g, Carubv10002944m.g, Carubv10003013m.g, Carubv10003022m.g, Carubv10003047m.g, Carubv10003074m.g, Carubv10003118m.g, Carubv10003124m.g, Carubv10003131m.g, Carubv10003233m.g, Carubv10003252m.g, Carubv10003254m.g, Carubv10003264m.g, Carubv10003303m.g, Carubv10003308m.g, Carubv10003332m.g, Carubv10003341m.g, Carubv10003343m.g, Carubv10003392m.g, Carubv10003401m.g, Carubv10003408m.g, Carubv10003415m.g, Carubv10003431m.g,
Carubv10003448m.g, Carubv10003486m.g, Carubv10003502m.g, Carubv10003530m.g, Carubv10003562m.g, Carubv10003581m.g, Carubv10003620m.g, Carubv10003642m.g, Carubv10003655m.g, Carubv10003662m.g, Carubv10003705m.g, Carubv10003707m.g, Carubv10003709m.g, Carubv10003830m.g, Carubv10003838m.g, Carubv10003918m.g, Carubv10003950m.g, Carubv10003953m.g, Carubv10003955m.g, Carubv10003975m.g, Carubv10004019m.g, Carubv10004063m.g, Carubv10004083m.g, Carubv10004138m.g, Carubv10004158m.g,
Carubv10004175m.g, Carubv10004177m.g, Carubv10004192m.g, Carubv10004200m.g, Carubv10004213m.g, Carubv10004219m.g, Carubv10004294m.g, Carubv10004312m.g, Carubv10004339m.g, Carubv10004458m.g, Carubv10004462m.g, Carubv10004547m.g, Carubv10004597m.g, Carubv10004648m.g, Carubv10004692m.g, Carubv10004736m.g, Carubv10004802m.g, Carubv10004804m.g, Carubv10004805m.g, Carubv10004861m.g, Carubv10004885m.g, Carubv10004892m.g, Carubv10004942m.g, Carubv10005018m.g, Carubv10005055m.g,
Carubv10005084m.g, Carubv10005147m.g, Carubv10005162m.g, Carubv10005164m.g, Carubv10005223m.g, Carubv10005243m.g, Carubv10005257m.g, Carubv10005279m.g, Carubv10005295m.g, Carubv10005370m.g, Carubv10005386m.g, Carubv10005468m.g, Carubv10005477m.g, Carubv10005531m.g, Carubv10005599m.g, Carubv10005606m.g, Carubv10005630m.g, Carubv10005663m.g, Carubv10005679m.g, Carubv10005708m.g, Carubv10005710m.g, Carubv10005744m.g, Carubv10005763m.g, Carubv10005771m.g, Carubv10005781m.g,
Carubv10005794m.g, Carubv10005819m.g, Carubv10005850m.g, Carubv10005908m.g, Carubv10005941m.g, Carubv10005956m.g, Carubv10005958m.g, Carubv10005969m.g, Carubv10005979m.g, Carubv10006006m.g, Carubv10006013m.g, Carubv10006132m.g, Carubv10006209m.g, Carubv10006254m.g, Carubv10006267m.g, Carubv10006270m.g, Carubv10006286m.g, Carubv10006300m.g, Carubv10006308m.g, Carubv10006325m.g, Carubv10006400m.g, Carubv10006402m.g, Carubv10006442m.g, Carubv10006445m.g, Carubv10006461m.g,
Carubv10006478m.g, Carubv10006488m.g, Carubv10006545m.g, Carubv10006553m.g, Carubv10006556m.g, Carubv10006565m.g, Carubv10006581m.g, Carubv10006694m.g, Carubv10006736m.g, Carubv10006840m.g, Carubv10006852m.g, Carubv10006936m.g, Carubv10006940m.g, Carubv10006942m.g, Carubv10006989m.g, Carubv10007008m.g, Carubv10007011m.g, Carubv10007012m.g, Carubv10007029m.g, Carubv10007046m.g, Carubv10007063m.g, Carubv10007081m.g, Carubv10007085m.g, Carubv10007102m.g, Carubv10007138m.g,
Carubv10007194m.g, Carubv10007238m.g, Carubv10007292m.g, Carubv10007342m.g, Carubv10007393m.g, Carubv10007407m.g, Carubv10007441m.g, Carubv10007444m.g, Carubv10007484m.g, Carubv10007486m.g, Carubv10007511m.g, Carubv10007558m.g, Carubv10007634m.g, Carubv10007642m.g, Carubv10007681m.g, Carubv10007689m.g, Carubv10007702m.g, Carubv10007709m.g, Carubv10007728m.g, Carubv10007758m.g, Carubv10007775m.g, Carubv10007794m.g, Carubv10007796m.g, Carubv10007831m.g, Carubv10007833m.g,
Carubv10007834m.g, Carubv10007836m.g, Carubv10007894m.g, Carubv10008074m.g, Carubv10008087m.g, Carubv10008107m.g, Carubv10008109m.g, Carubv10008146m.g, Carubv10008149m.g, Carubv10008185m.g, Carubv10008286m.g, Carubv10008444m.g, Carubv10008483m.g, Carubv10008493m.g, Carubv10008536m.g, Carubv10008548m.g, Carubv10008573m.g, Carubv10008638m.g, Carubv10008721m.g, Carubv10008742m.g, Carubv10008759m.g, Carubv10008780m.g, Carubv10008793m.g, Carubv10008821m.g, Carubv10008828m.g,
Carubv10008833m.g, Carubv10008847m.g, Carubv10008853m.g, Carubv10008854m.g, Carubv10008934m.g, Carubv10008938m.g, Carubv10009067m.g, Carubv10009116m.g, Carubv10009128m.g, Carubv10009143m.g, Carubv10009167m.g, Carubv10009199m.g, Carubv10009210m.g, Carubv10009225m.g, Carubv10009297m.g, Carubv10009311m.g, Carubv10009355m.g, Carubv10009388m.g, Carubv10009413m.g, Carubv10009451m.g, Carubv10009468m.g, Carubv10009511m.g, Carubv10009513m.g, Carubv10009554m.g, Carubv10009562m.g,
Carubv10009565m.g, Carubv10009566m.g, Carubv10009591m.g, Carubv10009600m.g, Carubv10009603m.g, Carubv10009614m.g, Carubv10009622m.g, Carubv10009627m.g, Carubv10009629m.g, Carubv10009652m.g, Carubv10009662m.g, Carubv10009774m.g, Carubv10009783m.g, Carubv10009846m.g, Carubv10009871m.g, Carubv10009940m.g, Carubv10009953m.g, Carubv10009959m.g, Carubv10009961m.g, Carubv10009964m.g, Carubv10009970m.g, Carubv10010083m.g, Carubv10010090m.g, Carubv10010104m.g, Carubv10010116m.g,
Carubv10010138m.g, Carubv10010140m.g, Carubv10010154m.g, Carubv10010258m.g, Carubv10010306m.g, Carubv10010311m.g, Carubv10010357m.g, Carubv10010393m.g, Carubv10010400m.g, Carubv10010405m.g, Carubv10010452m.g, Carubv10010486m.g, Carubv10010507m.g, Carubv10010537m.g, Carubv10010556m.g, Carubv10010575m.g, Carubv10010672m.g, Carubv10010679m.g, Carubv10010717m.g, Carubv10010725m.g, Carubv10010729m.g, Carubv10010824m.g, Carubv10010828m.g, Carubv10010836m.g, Carubv10010846m.g,
Carubv10010911m.g, Carubv10010972m.g, Carubv10010982m.g, Carubv10011039m.g, Carubv10011054m.g, Carubv10011058m.g, Carubv10011061m.g, Carubv10011091m.g, Carubv10011122m.g, Carubv10011147m.g, Carubv10011245m.g, Carubv10011267m.g, Carubv10011279m.g, Carubv10011299m.g, Carubv10011306m.g, Carubv10011331m.g, Carubv10011336m.g, Carubv10011358m.g, Carubv10011400m.g, Carubv10011409m.g, Carubv10011483m.g, Carubv10011487m.g, Carubv10011628m.g, Carubv10011704m.g, Carubv10011744m.g,
Carubv10011755m.g, Carubv10011757m.g, Carubv10011760m.g, Carubv10011796m.g, Carubv10011821m.g, Carubv10011841m.g, Carubv10011873m.g, Carubv10011875m.g, Carubv10011916m.g, Carubv10011921m.g, Carubv10011945m.g, Carubv10011966m.g, Carubv10011973m.g, Carubv10012003m.g, Carubv10012100m.g, Carubv10012107m.g, Carubv10012144m.g, Carubv10012161m.g, Carubv10012176m.g, Carubv10012187m.g, Carubv10012238m.g, Carubv10012286m.g, Carubv10012293m.g, Carubv10012314m.g, Carubv10012333m.g,
Carubv10012353m.g, Carubv10012358m.g, Carubv10012365m.g, Carubv10012390m.g, Carubv10012393m.g, Carubv10012424m.g, Carubv10012495m.g, Carubv10012521m.g, Carubv10012549m.g, Carubv10012550m.g, Carubv10012553m.g, Carubv10012559m.g, Carubv10012613m.g, Carubv10012642m.g, Carubv10012661m.g, Carubv10012666m.g, Carubv10012746m.g, Carubv10012811m.g, Carubv10012814m.g, Carubv10012821m.g, Carubv10012864m.g, Carubv10012871m.g, Carubv10012905m.g, Carubv10012922m.g, Carubv10012928m.g,
Carubv10012948m.g, Carubv10012952m.g, Carubv10012996m.g, Carubv10012997m.g, Carubv10013010m.g, Carubv10013019m.g, Carubv10013033m.g, Carubv10013039m.g, Carubv10013055m.g, Carubv10013073m.g, Carubv10013095m.g, Carubv10013115m.g, Carubv10013125m.g, Carubv10013147m.g, Carubv10013154m.g, Carubv10013162m.g, Carubv10013166m.g, Carubv10013181m.g, Carubv10013193m.g, Carubv10013225m.g, Carubv10013229m.g, Carubv10013238m.g, Carubv10013244m.g, Carubv10013252m.g, Carubv10013313m.g,
Carubv10013346m.g, Carubv10013348m.g, Carubv10013369m.g, Carubv10013378m.g, Carubv10013389m.g, Carubv10013431m.g, Carubv10013436m.g, Carubv10013447m.g, Carubv10013448m.g, Carubv10013449m.g, Carubv10013472m.g, Carubv10013487m.g, Carubv10013553m.g, Carubv10013593m.g, Carubv10013594m.g, Carubv10013597m.g, Carubv10013616m.g, Carubv10013630m.g, Carubv10013642m.g, Carubv10013652m.g, Carubv10013757m.g, Carubv10013784m.g, Carubv10013815m.g, Carubv10013851m.g, Carubv10013884m.g,
Carubv10013888m.g, Carubv10013899m.g, Carubv10013986m.g, Carubv10014024m.g, Carubv10014053m.g, Carubv10014071m.g, Carubv10014075m.g, Carubv10014076m.g, Carubv10014090m.g, Carubv10014142m.g, Carubv10014177m.g, Carubv10014181m.g, Carubv10014211m.g, Carubv10014257m.g, Carubv10014344m.g, Carubv10014420m.g, Carubv10014426m.g, Carubv10014504m.g, Carubv10014543m.g, Carubv10014551m.g, Carubv10014581m.g, Carubv10014587m.g, Carubv10014588m.g, Carubv10014598m.g, Carubv10014647m.g,
Carubv10014684m.g, Carubv10014691m.g, Carubv10014699m.g, Carubv10014729m.g, Carubv10014752m.g, Carubv10014771m.g, Carubv10014838m.g, Carubv10014840m.g, Carubv10014884m.g, Carubv10014909m.g, Carubv10014939m.g, Carubv10015060m.g, Carubv10015204m.g, Carubv10015214m.g, Carubv10015224m.g, Carubv10015235m.g, Carubv10015242m.g, Carubv10015275m.g, Carubv10015295m.g, Carubv10015327m.g, Carubv10015335m.g, Carubv10015376m.g, Carubv10015407m.g, Carubv10015411m.g, Carubv10015438m.g,
Carubv10015439m.g, Carubv10015469m.g, Carubv10015485m.g, Carubv10015499m.g, Carubv10015510m.g, Carubv10015513m.g, Carubv10015515m.g, Carubv10015532m.g, Carubv10015562m.g, Carubv10015571m.g, Carubv10015595m.g, Carubv10015614m.g, Carubv10015620m.g, Carubv10015629m.g, Carubv10015652m.g, Carubv10015758m.g, Carubv10015774m.g, Carubv10015783m.g, Carubv10015867m.g, Carubv10015881m.g, Carubv10015883m.g, Carubv10015898m.g, Carubv10015941m.g, Carubv10015972m.g, Carubv10015992m.g,
Carubv10016011m.g, Carubv10016037m.g, Carubv10016048m.g, Carubv10016058m.g, Carubv10016062m.g, Carubv10016074m.g, Carubv10016093m.g, Carubv10016160m.g, Carubv10016217m.g, Carubv10016308m.g, Carubv10016313m.g, Carubv10016365m.g, Carubv10016401m.g, Carubv10016415m.g, Carubv10016435m.g, Carubv10016441m.g, Carubv10016458m.g, Carubv10016485m.g, Carubv10016524m.g, Carubv10016566m.g, Carubv10016571m.g, Carubv10016642m.g, Carubv10016704m.g, Carubv10016725m.g, Carubv10016796m.g,
Carubv10016825m.g, Carubv10016838m.g, Carubv10016854m.g, Carubv10016856m.g, Carubv10016859m.g, Carubv10016965m.g, Carubv10017008m.g, Carubv10017027m.g, Carubv10017072m.g, Carubv10017149m.g, Carubv10017167m.g, Carubv10017169m.g, Carubv10017171m.g, Carubv10017197m.g, Carubv10017215m.g, Carubv10017273m.g, Carubv10017322m.g, Carubv10017328m.g, Carubv10017341m.g, Carubv10017352m.g, Carubv10017361m.g, Carubv10017396m.g, Carubv10017398m.g, Carubv10017418m.g, Carubv10017432m.g,
Carubv10017440m.g, Carubv10017475m.g, Carubv10017532m.g, Carubv10017540m.g, Carubv10017541m.g, Carubv10017556m.g, Carubv10017565m.g, Carubv10017656m.g, Carubv10017676m.g, Carubv10017691m.g, Carubv10017738m.g, Carubv10017780m.g, Carubv10017808m.g, Carubv10017846m.g, Carubv10017928m.g, Carubv10017949m.g, Carubv10017952m.g, Carubv10017982m.g, Carubv10018001m.g, Carubv10018020m.g, Carubv10018059m.g, Carubv10018073m.g, Carubv10018171m.g, Carubv10018175m.g, Carubv10018198m.g,
Carubv10018207m.g, Carubv10018218m.g, Carubv10018245m.g, Carubv10018246m.g, Carubv10018252m.g, Carubv10018259m.g, Carubv10018287m.g, Carubv10018347m.g, Carubv10018356m.g, Carubv10018399m.g, Carubv10018409m.g, Carubv10018420m.g, Carubv10018445m.g, Carubv10018478m.g, Carubv10018507m.g, Carubv10018521m.g, Carubv10018522m.g, Carubv10018526m.g, Carubv10018548m.g, Carubv10018586m.g, Carubv10018642m.g, Carubv10018707m.g, Carubv10018773m.g, Carubv10018806m.g, Carubv10018821m.g,
Carubv10018860m.g, Carubv10018867m.g, Carubv10018899m.g, Carubv10018913m.g, Carubv10018925m.g, Carubv10018959m.g, Carubv10018972m.g, Carubv10019107m.g, Carubv10019141m.g, Carubv10019258m.g, Carubv10019265m.g, Carubv10019285m.g, Carubv10019344m.g, Carubv10019349m.g, Carubv10019351m.g, Carubv10019389m.g, Carubv10019391m.g, Carubv10019392m.g, Carubv10019411m.g, Carubv10019454m.g, Carubv10019469m.g, Carubv10019534m.g, Carubv10019537m.g, Carubv10019551m.g, Carubv10019609m.g,
Carubv10019647m.g, Carubv10019682m.g, Carubv10019700m.g, Carubv10019705m.g, Carubv10019711m.g, Carubv10019720m.g, Carubv10019760m.g, Carubv10019762m.g, Carubv10019781m.g, Carubv10019785m.g, Carubv10019794m.g, Carubv10019845m.g, Carubv10019860m.g, Carubv10019901m.g, Carubv10019931m.g, Carubv10019974m.g, Carubv10020053m.g, Carubv10020084m.g, Carubv10020153m.g, Carubv10020175m.g, Carubv10020177m.g, Carubv10020181m.g, Carubv10020202m.g, Carubv10020238m.g, Carubv10020267m.g,
Carubv10020295m.g, Carubv10020303m.g, Carubv10020307m.g, Carubv10020326m.g, Carubv10020363m.g, Carubv10020373m.g, Carubv10020413m.g, Carubv10020414m.g, Carubv10020463m.g, Carubv10020464m.g, Carubv10020482m.g, Carubv10020569m.g, Carubv10020640m.g, Carubv10020650m.g, Carubv10020696m.g, Carubv10020719m.g, Carubv10020742m.g, Carubv10020752m.g, Carubv10020755m.g, Carubv10020845m.g, Carubv10020871m.g, Carubv10020915m.g, Carubv10020916m.g, Carubv10020921m.g, Carubv10020937m.g,
Carubv10020980m.g, Carubv10021005m.g, Carubv10021007m.g, Carubv10021009m.g, Carubv10021036m.g, Carubv10021065m.g, Carubv10021077m.g, Carubv10021089m.g, Carubv10021093m.g, Carubv10021131m.g, Carubv10021143m.g, Carubv10021194m.g, Carubv10021197m.g, Carubv10021202m.g, Carubv10021442m.g, Carubv10021468m.g, Carubv10021549m.g, Carubv10021553m.g, Carubv10021576m.g, Carubv10021595m.g, Carubv10021623m.g, Carubv10021697m.g, Carubv10021700m.g, Carubv10021709m.g, Carubv10021730m.g,
Carubv10021737m.g, Carubv10021775m.g, Carubv10021805m.g, Carubv10021812m.g, Carubv10021875m.g, Carubv10021911m.g, Carubv10021917m.g, Carubv10022056m.g, Carubv10022062m.g, Carubv10022075m.g, Carubv10022109m.g, Carubv10022197m.g, Carubv10022208m.g, Carubv10022217m.g, Carubv10022264m.g, Carubv10022289m.g, Carubv10022301m.g, Carubv10022317m.g, Carubv10022343m.g, Carubv10022382m.g, Carubv10022405m.g, Carubv10022427m.g, Carubv10022439m.g, Carubv10022441m.g, Carubv10022461m.g,
Carubv10022509m.g, Carubv10022556m.g, Carubv10022579m.g, Carubv10022606m.g, Carubv10022638m.g, Carubv10022697m.g, Carubv10022757m.g, Carubv10022789m.g, Carubv10022820m.g, Carubv10022837m.g, Carubv10022868m.g, Carubv10022908m.g, Carubv10022963m.g, Carubv10022967m.g, Carubv10022988m.g, Carubv10023012m.g, Carubv10023015m.g, Carubv10023043m.g, Carubv10023089m.g, Carubv10023099m.g, Carubv10023125m.g, Carubv10023134m.g, Carubv10023147m.g, Carubv10023206m.g, Carubv10023211m.g,
Carubv10023232m.g, Carubv10023272m.g, Carubv10023391m.g, Carubv10023428m.g, Carubv10023488m.g, Carubv10023563m.g, Carubv10023589m.g, Carubv10023597m.g, Carubv10023665m.g, Carubv10023688m.g, Carubv10023752m.g, Carubv10023781m.g, Carubv10023812m.g, Carubv10023855m.g, Carubv10023917m.g, Carubv10023929m.g, Carubv10023955m.g, Carubv10024022m.g, Carubv10024030m.g, Carubv10024149m.g, Carubv10024158m.g, Carubv10024172m.g, Carubv10024184m.g, Carubv10024233m.g, Carubv10024274m.g,
Carubv10024284m.g, Carubv10024298m.g, Carubv10024328m.g, Carubv10024353m.g, Carubv10024358m.g, Carubv10024367m.g, Carubv10024385m.g, Carubv10024411m.g, Carubv10024416m.g, Carubv10024440m.g, Carubv10024444m.g, Carubv10024452m.g, Carubv10024511m.g, Carubv10024512m.g, Carubv10024542m.g, Carubv10024581m.g, Carubv10024634m.g, Carubv10024652m.g, Carubv10024659m.g, Carubv10024676m.g, Carubv10024738m.g, Carubv10024782m.g, Carubv10024792m.g, Carubv10024817m.g, Carubv10024860m.g,
Carubv10024921m.g, Carubv10024926m.g, Carubv10024953m.g, Carubv10025035m.g, Carubv10025078m.g, Carubv10025114m.g, Carubv10025120m.g, Carubv10025137m.g, Carubv10025161m.g, Carubv10025166m.g, Carubv10025171m.g, Carubv10025193m.g, Carubv10025212m.g, Carubv10025213m.g, Carubv10025249m.g, Carubv10025320m.g, Carubv10025322m.g, Carubv10025331m.g, Carubv10025336m.g, Carubv10025347m.g, Carubv10025410m.g, Carubv10025440m.g, Carubv10025471m.g, Carubv10025472m.g, Carubv10025475m.g,
Carubv10025478m.g, Carubv10025492m.g, Carubv10025503m.g, Carubv10025525m.g, Carubv10025538m.g, Carubv10025553m.g, Carubv10025558m.g, Carubv10025620m.g, Carubv10025681m.g, Carubv10025683m.g, Carubv10025694m.g, Carubv10025711m.g, Carubv10025733m.g, Carubv10025743m.g, Carubv10025748m.g, Carubv10025773m.g, Carubv10025781m.g, Carubv10025843m.g, Carubv10025849m.g, Carubv10025879m.g, Carubv10025885m.g, Carubv10025912m.g, Carubv10025986m.g, Carubv10025996m.g, Carubv10026001m.g,
Carubv10026037m.g, Carubv10026062m.g, Carubv10026064m.g, Carubv10026086m.g, Carubv10026128m.g, Carubv10026142m.g, Carubv10026177m.g, Carubv10026188m.g, Carubv10026253m.g, Carubv10026265m.g, Carubv10026267m.g, Carubv10026293m.g, Carubv10026310m.g, Carubv10026317m.g, Carubv10026329m.g, Carubv10026333m.g, Carubv10026338m.g, Carubv10026364m.g, Carubv10026413m.g, Carubv10026431m.g, Carubv10026490m.g, Carubv10026504m.g, Carubv10026506m.g, Carubv10026558m.g, Carubv10026562m.g,
Carubv10026572m.g, Carubv10026631m.g, Carubv10026694m.g, Carubv10026701m.g, Carubv10026740m.g, Carubv10026747m.g, Carubv10026756m.g, Carubv10026762m.g, Carubv10026823m.g, Carubv10026831m.g, Carubv10026836m.g, Carubv10026857m.g, Carubv10026896m.g, Carubv10026940m.g, Carubv10026966m.g, Carubv10026986m.g, Carubv10027003m.g, Carubv10027004m.g, Carubv10027019m.g, Carubv10027028m.g, Carubv10027093m.g, Carubv10027115m.g, Carubv10027121m.g, Carubv10027155m.g, Carubv10027180m.g,
Carubv10027198m.g, Carubv10027223m.g, Carubv10027227m.g, Carubv10027231m.g, Carubv10027232m.g, Carubv10027300m.g, Carubv10027313m.g, Carubv10027317m.g, Carubv10027319m.g, Carubv10027322m.g, Carubv10027340m.g, Carubv10027349m.g, Carubv10027359m.g, Carubv10027360m.g, Carubv10027374m.g, Carubv10027412m.g, Carubv10027451m.g, Carubv10027480m.g, Carubv10027562m.g, Carubv10027604m.g, Carubv10027606m.g, Carubv10027610m.g, Carubv10027652m.g, Carubv10027700m.g, Carubv10027701m.g,
Carubv10027711m.g, Carubv10027754m.g, Carubv10027820m.g, Carubv10027843m.g, Carubv10027857m.g, Carubv10027863m.g, Carubv10027948m.g, Carubv10027964m.g, Carubv10027983m.g, Carubv10027985m.g, Carubv10027992m.g, Carubv10028078m.g, Carubv10028087m.g, Carubv10028108m.g, Carubv10028127m.g, Carubv10028166m.g, Carubv10028230m.g, Carubv10028272m.g, Carubv10028311m.g, Carubv10028327m.g, Carubv10028399m.g, Carubv10028411m.g, Carubv10028415m.g, Carubv10028433m.g, Carubv10028526m.g,
Carubv10028530m.g, Carubv10028536m.g, Carubv10028538m.g, Carubv10028546m.g, Carubv10028548m.g, Carubv10028564m.g, Carubv10028579m.g, Carubv10028641m.g, Carubv10028645m.g, Carubv10028660m.g, Carubv10028666m.g, Carubv10028678m.g
